Urea cycle in Fonsecaea erecta

Class: Nitrogen metabolism. Proteins placed by automatic annotation (unreviewed entries).

Sub-pathway: L-ornithine and urea from L-arginine
Step 1 of 1: arginase (EC 3.5.3.1). Genes: AYL99_07669 (A0A178ZFL7)
  L-arginine + H2O = urea + L-ornithine [RHEA:20569]
